Organism: Chondrus crispus
Source: MapMan bin assignment (Mercator4 X4, Ensembl Plants 39)

Genes assigned to this bin (1):
- CHC_T00009486001 (ATP-binding cassette, sub-family E (RLI), member 1)

MapMan bin: Protein biosynthesis > translation termination > ribosome recycling factor (RLI/ABCE)
Identifier: 17.5.3
Parent bin: Protein biosynthesis > translation termination
